A KEGG organism pathway
Organism: Daucus carota (carrot) (Eukaryotes > Plants > Eudicots > Parsley family)
Projected from a reference pathway through KEGG orthologs, so not all of it need apply to this organism.

Interactions and regulation (reference wiring, genes placed by orthology):
Key: -> activation, -| inhibition, => induced expression, =| repressed expression, --- binding, -+- dissociation, ..> indirect effect, -/- lost interaction, ... state change.
108202552 [PABPC] group (108202552 [PABPC], 108208240 [PABPC], 108212638 [PABPC], 108213289 [PABPC], 108216398 [PABPC], 108221166 [PABPC], 108222249 [PABPC], 108223157 [PABPC], 108223552 [PABPC], 108225726 [PABPC], 108227507 [PABPC]) -> 108204842 [CNOT7_8] group (108204842 [CNOT7_8], 108210740 [CNOT7_8], 108216089 [CNOT7_8], 108216343 [CNOT7_8], 108217425 [CNOT7_8], 108217877 [CNOT7_8], 108218181 [CNOT7_8], 108224880 [CNOT7_8])

Genes:
108205991: uncharacterized protein LOC108205991 [K07573]
108222775: exosome complex component RRP4 homolog [K03679]
108197706: uncharacterized protein LOC108197706 isoform X1 [K03681]
108220406: uncharacterized protein LOC108220406 isoform X1 [K03681]
108218053: uncharacterized protein LOC108218053 [K12586]
108212494: exosome complex component RRP41-like [K12587]
108220464: uncharacterized protein LOC108220464 [K12589]
108207645: exosome complex component RRP41 homolog [K11600]
108214222: exosome complex exonuclease RRP46 homolog [K12590]
108218554: exosome complex component RRP45A isoform X1 [K03678]
108220541: exosome complex component RRP45A isoform X1 [K03678]
108223337: exosome complex exonuclease RRP44 homolog [K12585; EC 3.1.13.-]
108214431: protein RRP6-like 1 [K12591; EC 3.1.13.-]
108218868: protein RRP6-like 1 [K12591; EC 3.1.13.-]
108225029: uncharacterized protein LOC108225029 [K12592]
108206717: uncharacterized protein LOC108206717 [K12593]
108223991: uncharacterized protein LOC108223991 [K03514; EC 2.7.7.19]
108204662: DExH-box ATP-dependent RNA helicase DExH9 [K12598; EC 5.6.2.6]
108214563: DExH-box ATP-dependent RNA helicase DExH10 [K12598; EC 5.6.2.6]
108227776: tetratricopeptide repeat protein SKI3 isoform X1 [K12600]
108193253: WD repeat-containing protein VIP3 [K12602]
108202839: carbon catabolite repressor protein 4 homolog 4 isoform X1 [K12603; EC 3.1.13.4]
108212192: carbon catabolite repressor protein 4 homolog 1 isoform X1 [K12603; EC 3.1.13.4]
108218555: carbon catabolite repressor protein 4 homolog 1 [K12603; EC 3.1.13.4]
108227916: carbon catabolite repressor protein 4 homolog 1 [K12603; EC 3.1.13.4]
108195949: uncharacterized protein LOC108195949 isoform X1 [K12604]
108218356: uncharacterized protein LOC108218356 isoform X1 [K12604]
108209819: probable NOT transcription complex subunit VIP2 [K12605]
108209897: probable NOT transcription complex subunit VIP2 isoform X1 [K12605]
108218731: general negative regulator of transcription subunit 3 isoform X1 [K12580]
108223027: uncharacterized protein LOC108223027 isoform X1 [K12580]
108207265: uncharacterized protein LOC108207265 [K10643; EC 2.3.2.27]
108209600: uncharacterized protein LOC108209600 [K10643; EC 2.3.2.27]
108218725: uncharacterized protein LOC108218725 isoform X1 [K10643; EC 2.3.2.27]
108220200: uncharacterized protein LOC108220200 isoform X1 [K10643; EC 2.3.2.27]
108221735: uncharacterized protein LOC108221735 isoform X1 [K10643; EC 2.3.2.27]
108223059: uncharacterized protein LOC108223059 isoform X1 [K10643; EC 2.3.2.27]
108204842: probable CCR4-associated factor 1 homolog 7 [K12581]
108210740: probable CCR4-associated factor 1 homolog 9 [K12581]
108216089: probable CCR4-associated factor 1 homolog 7 [K12581]
108216343: probable CCR4-associated factor 1 homolog 11 [K12581]
108217425: probable CCR4-associated factor 1 homolog 11 [K12581]
108217877: probable CCR4-associated factor 1 homolog 6 [K12581]
108218181: probable CCR4-associated factor 1 homolog 11 [K12581]
108224880: probable CCR4-associated factor 1 homolog 6 [K12581]
108222366: uncharacterized protein LOC108222366 [K12606]
108222606: uncharacterized protein LOC108222606 [K12606]
108227160: uncharacterized protein LOC108227160 isoform X1 [K12606]
108192916: uncharacterized protein LOC108192916 [K12607]
108214896: uncharacterized protein LOC108214896 [K12607]
108209404: ABC transporter I family member 20 [K12608]
108222708: ABC transporter I family member 19 [K12608]
108202562: DExH-box ATP-dependent RNA helicase DExH5, mitochondrial [K14442; EC 5.6.2.6]
108208743: DExH-box ATP-dependent RNA helicase DExH3 [K14442; EC 5.6.2.6]
108214406: DExH-box ATP-dependent RNA helicase DExH3 [K14442; EC 5.6.2.6]
108222761: DExH-box ATP-dependent RNA helicase DExH6 [K14442; EC 5.6.2.6]
108227338: DExH-box ATP-dependent RNA helicase DExH6 [K14442; EC 5.6.2.6]
108227631: DExH-box ATP-dependent RNA helicase DExH1 isoform X1 [K14442; EC 5.6.2.6]
108223311: poly(A)-specific ribonuclease PARN-like isoform X1 [K01148; EC 3.1.13.4]
108223616: poly(A)-specific ribonuclease PARN [K01148; EC 3.1.13.4]
108202552: polyadenylate-binding protein 2 isoform X1 [K13126]
108208240: polyadenylate-binding protein 6 [K13126]
108212638: polyadenylate-binding protein 3 [K13126]
108213289: polyadenylate-binding protein 8 isoform X1 [K13126]
108216398: polyadenylate-binding protein 8 [K13126]
108221166: TOM1-like protein 9 [K13126]
108222249: polyadenylate-binding protein 7 isoform X1 [K13126]
108223157: polyadenylate-binding protein 8 [K13126]
108223552: polyadenylate-binding protein 2 isoform X3 [K13126]
108225726: polyadenylate-binding protein 2 isoform X1 [K13126]
108227507: polyadenylate-binding protein 8 [K13126]
108206237: mRNA-decapping enzyme-like protein isoform X1 [K12611; EC 3.-.-.-]
108215523: mRNA-decapping enzyme-like protein [K12611; EC 3.-.-.-]
108227931: mRNA-decapping enzyme-like protein [K12611; EC 3.-.-.-]
108219670: mRNA-decapping enzyme subunit 2 [K12613; EC 3.6.1.62]
108196226: DEAD-box ATP-dependent RNA helicase 8 [K12614; EC 5.6.2.7]
108196717: DEAD-box ATP-dependent RNA helicase 6 [K12614; EC 5.6.2.7]
108209396: DEAD-box ATP-dependent RNA helicase 8 [K12614; EC 5.6.2.7]
108218150: DEAD-box ATP-dependent RNA helicase 8 isoform X1 [K12614; EC 5.6.2.7]
108218447: enhancer of mRNA-decapping protein 4 [K12616]
108214290: protein PAT1 homolog 1 [K12617]
108214645: protein PAT1 homolog [K12617]
108227690: protein PAT1 homolog 1 [K12617]
108228039: protein PAT1 homolog [K12617]
108218521: 5'-3' exoribonuclease 3 [K12619; EC 3.1.13.-]
108206287: sm-like protein LSM1B [K12620]
108227506: sm-like protein LSM1B [K12620]
108221002: sm-like protein LSM2 [K12621]
108216357: sm-like protein LSM3A [K12622]
108209567: sm-like protein LSM4 [K12623]
108194295: sm-like protein LSM5 [K12624]
108225320: sm-like protein LSM5 [K12624]
108197677: sm-like protein LSM36B [K12625]
108208844: sm-like protein LSM7 [K12626]
108206905: sm-like protein LSM8 [K12627]
108192892: enolase [K01689; EC 4.2.1.11]
108210896: enolase 1, chloroplastic [K01689; EC 4.2.1.11]
108217564: enolase 1, chloroplastic-like [K01689; EC 4.2.1.11]
108223971: cytosolic enolase 3 [K01689; EC 4.2.1.11]
108227937: enolase [K01689; EC 4.2.1.11]
108192769: polyribonucleotide nucleotidyltransferase 2, mitochondrial isoform X1 [K00962; EC 2.7.7.8]
108223207: probable polyribonucleotide nucleotidyltransferase 1, chloroplastic [K00962; EC 2.7.7.8]
108228115: uncharacterized protein LOC108228115 isoform X1 [K03654; EC 5.6.2.4]
108228148: LOW QUALITY PROTEIN: uncharacterized protein LOC108228148 [K03654; EC 5.6.2.4]
108197963: ATP-dependent 6-phosphofructokinase 3 [K00850; EC 2.7.1.11]
108200576: ATP-dependent 6-phosphofructokinase 2 [K00850; EC 2.7.1.11]
108203397: ATP-dependent 6-phosphofructokinase 3 [K00850; EC 2.7.1.11]
108204322: ATP-dependent 6-phosphofructokinase 3 [K00850; EC 2.7.1.11]
108204477: ATP-dependent 6-phosphofructokinase 3 [K00850; EC 2.7.1.11]
108213009: ATP-dependent 6-phosphofructokinase 6 [K00850; EC 2.7.1.11]
108223088: ATP-dependent 6-phosphofructokinase 5, chloroplastic [K00850; EC 2.7.1.11]
108223678: ATP-dependent 6-phosphofructokinase 4, chloroplastic [K00850; EC 2.7.1.11]
108196820: heat shock 70 kDa protein, mitochondrial [K04043]
108202443: heat shock 70 kDa protein, mitochondrial [K04043]
108199364: chaperonin 60 subunit beta 4, chloroplastic isoform X1 [K04077; EC 5.6.1.7]
108200210: chaperonin CPN60-2, mitochondrial [K04077; EC 5.6.1.7]
108204522: ruBisCO large subunit-binding protein subunit beta, chloroplastic [K04077; EC 5.6.1.7]
108205090: chaperonin CPN60-2, mitochondrial [K04077; EC 5.6.1.7]
108205781: chaperonin 60 subunit alpha 2, chloroplastic isoform X1 [K04077; EC 5.6.1.7]
108215247: chaperonin CPN60-2, mitochondrial [K04077; EC 5.6.1.7]
108218974: ruBisCO large subunit-binding protein subunit alpha [K04077; EC 5.6.1.7]
108223371: ruBisCO large subunit-binding protein subunit beta, chloroplastic [K04077; EC 5.6.1.7]
108223523: chaperonin CPN60-like 2, mitochondrial [K04077; EC 5.6.1.7]
108223572: ruBisCO large subunit-binding protein subunit alpha [K04077; EC 5.6.1.7]
108216199: small ribosomal subunit protein cS22 [K28431]

Name of this pathway: RNA degradation - Daucus carota (carrot)
KEGG pathway dcr03018
Class: Genetic Information Processing > Folding, sorting and degradation

The correct processing, quality control and turnover of cellular RNA molecules are critical to many aspects in the expression of genetic information. In eukaryotes, two major pathways of mRNA decay exist and both pathways are initiated by poly(A) shortening of the mRNA. In the 5' to 3' pathway, this is followed by decapping which then permits the 5' to 3' exonucleolytic degradation of transcripts. In the 3' to 5' pathway, the exosome, a large multisubunit complex, plays a key role. The exosome exists in archaeal cells, too. In bacteria, endoribonuclease E, a key enzyme involved in RNA decay and processing, organizes a protein complex called degradosome. RNase E or R interacts with the phosphate-dependent exoribonuclease polynucleotide phosphorylase, DEAD-box helicases, and additional factors in the RNA-degrading complex.
